Organism: Natrinema altunense JCM 12890. Proteins placed by automatic annotation (unreviewed entries).

Sub-pathway: dUMP from dCTP (dUTP route)
Step 1 of 2: dCTP deaminase (EC 3.5.4.13). Genes: dcd (C485_08432, L9ZKR0)
  dCTP + H2O + H(+) = dUTP + NH4(+) [RHEA:22680]

Pathway: dUMP biosynthesis (pyrimidine metabolism) in Natrinema altunense JCM 12890.
